Sildenafil Action Pathway (SMP0124685, PW126170)

Organism: Homo sapiens
Category: Metabolite Pathway / Drug Action

Summary:
Sildenafil is a phosphodiesterase-5 inhibitor used for the treatment of erectile dysfunction. Sexual stimulation causes the release of nitric oxide (NO) from nerves and endothelial cells into the penis. NO activates the enzyme guanylate cyclase.2 The activation of this enzyme is followed by the synthesis of cyclic guanosine 3',5'-monophosphate (cGMP), activating a cascade of protein kinase-dependent phosphorylation events in smooth muscles, ultimately resulting in the dephosphorylation of myosin light chains within smooth muscle. This activity causes the relaxation of smooth muscle within blood vessels, resulting in the desired vasodilatory effect. Phosphodiesterase-5 breaks down cGMP to GMP. Sildenafil inhibits phosphodiesterase-5, preventing the breakdown of cGMP. This increases the concentration of cGMP, increasing the vasodilation and improving blood flow leading to penile erection.

Proteins:
Guanylate cyclase soluble subunit beta-2 (GUCY1B2, O75343); Guanylate cyclase soluble subunit alpha-2 (GUCY1A2, P33402); Guanylate cyclase soluble subunit alpha-3 (GUCY1A1, Q02108); Guanylate cyclase soluble subunit beta-1 (GUCY1B1, Q02153); cGMP-dependent protein kinase 1 (PRKG1, Q13976); cGMP-dependent protein kinase 2 (PRKG2, Q13237); cGMP-specific 3',5'-cyclic phosphodiesterase (PDE5A, O76074); Myosin light chain 3 (MYL3, P08590)

Compounds and other labels in the diagram:
Cyclic GMP; Guanosine monophosphate; Guanosine triphosphate; Hydrogen Ion; Manganese; Nitric oxide; Protein; Pyrophosphate; Sildenafil; Water

Reactions among these elements:
1. Guanosine triphosphate => Cyclic GMP; catalysed by Soluble guanylyl cyclase (GUCY1A2, GUCY1A1, GUCY1B2, GUCY1B1)

References:
PMID 32644404, PMID 29126136, PMID 1683630, PMID 7673142, PMID 16554811, PMID 1352257, PMID 9742212, PMID 14702039, PMID 9889008, PMID 10777682